# Cysteine and methionine metabolism - Marivirga tractuosa
KEGG pathway mtt00270
Organism: Marivirga tractuosa (Prokaryotes > Bacteria > Bacteroidota > Marivirga)
Derived from the reference map by orthology, which does not show that the pathway is active here.
Class: Metabolism > Amino acid metabolism

Methionine degradation (module M00035, complete in this genome)
Step 1: L-Methionine => S-Adenosyl-L-methionine. Orthophosphate + Diphosphate + S-Adenosyl-L-methionine <=> ATP + L-Methionine + H2O (R00177, EC 2.5.1.6). Catalysed by S-adenosylmethionine synthetase: Ftrac_2793.
Step 2: S-Adenosyl-L-methionine => S-Adenosyl-L-homocysteine. S-Adenosyl-L-methionine + DNA cytosine <=> S-Adenosyl-L-homocysteine + 5-Methylcytosine in DNA (R04858, EC 2.1.1.37). Catalysed by DNA (cytosine-5)-methyltransferase 1: Ftrac_3680, Ftrac_3682, Ftrac_0426, Ftrac_0379, Ftrac_2143, Ftrac_1760.
Step 3: S-Adenosyl-L-homocysteine => L-Homocysteine. S-Adenosyl-L-homocysteine + H2O <=> Adenosine + L-Homocysteine (R00192, EC 3.13.2.1). Catalysed by adenosylhomocysteinase: Ftrac_1831.
Step 4: L-Serine + L-Homocysteine => L-Cystathionine. L-Serine + L-Homocysteine <=> L-Cystathionine + H2O (R01290, EC 4.2.1.22). Catalysed by cystathionine beta-synthase: Ftrac_0803.

Methionine biosynthesis, aspartate => homoserine => methionine (module M00017, partly present)
Step 1: L-Aspartate => 4-Phospho-L-aspartate. ATP + L-Aspartate <=> ADP + 4-Phospho-L-aspartate (R00480, EC 2.7.2.4). Catalysed by aspartate kinase: Ftrac_2847, Ftrac_2507; bifunctional aspartokinase / homoserine dehydrogenase 1: Ftrac_2862.
Step 2: 4-Phospho-L-aspartate => L-Aspartate 4-semialdehyde. L-Aspartate 4-semialdehyde + Orthophosphate + NADP+ <=> 4-Phospho-L-aspartate + NADPH + H+ (R02291, EC 1.2.1.11). Catalysed by aspartate-semialdehyde dehydrogenase: Ftrac_2138.
Step 3: L-Aspartate 4-semialdehyde <=> L-Homoserine. L-Homoserine + NAD+ <=> L-Aspartate 4-semialdehyde + NADH + H+ (R01773, EC 1.1.1.3). Catalysed by homoserine dehydrogenase: Ftrac_1141; bifunctional aspartokinase / homoserine dehydrogenase 1: Ftrac_2862. Alternatively: L-Homoserine + NADP+ <=> L-Aspartate 4-semialdehyde + NADPH + H+ (R01775, EC 1.1.1.3). Catalysed by homoserine dehydrogenase: Ftrac_1141; bifunctional aspartokinase / homoserine dehydrogenase 1: Ftrac_2862.
Step 4: L-Homoserine <=> O-Succinyl-L-homoserine. Succinyl-CoA + L-Homoserine <=> CoA + O-Succinyl-L-homoserine (R01777, EC 2.3.1.46). Catalysed by homoserine O-acetyltransferase/O-succinyltransferase: Ftrac_1142.
Step 5: O-Succinyl-L-homoserine => L-Cystathionine. Reaction R03260. No gene is listed for this step.
Step 6: From the product of step 3: L-Homoserine => O-Phospho-L-homoserine. ATP + L-Homoserine <=> ADP + O-Phospho-L-homoserine (R01771, EC 2.7.1.39). Catalysed by homoserine kinase: Ftrac_2863.
Step 7: O-Phospho-L-homoserine => L-Cystathionine. Reaction R13363. No gene is listed for this step.
Step 8: L-Cystathionine => L-Homocysteine. Reaction R01286. No gene is listed for this step.
Step 9: L-Homocysteine => L-Methionine. 5-Methyltetrahydrofolate + L-Homocysteine <=> Tetrahydrofolate + L-Methionine (R00946, EC 2.1.1.13). Catalysed by 5-methyltetrahydrofolate--homocysteine methyltransferase: Ftrac_3625.

Further reactions
5-Methylthio-D-ribose => S-Methyl-5-thio-D-ribose 1-phosphate. ATP + 5-Methylthio-D-ribose <=> ADP + S-Methyl-5-thio-D-ribose 1-phosphate (R04143, EC 2.7.1.100). Catalysed by 5-methylthioribose kinase: Ftrac_1285.
L-Cystathionine <=> L-Cysteine. L-Cystathionine + H2O <=> L-Cysteine + Ammonia + 2-Oxobutanoate (R01001, EC 4.4.1.1). Catalysed by cystathionine gamma-lyase: Ftrac_3758.
L-Serine <=> O-Acetyl-L-serine. L-Serine + Acetyl-CoA <=> O-Acetyl-L-serine + CoA (R00586, EC 2.3.1.30). Catalysed by serine O-acetyltransferase: Ftrac_0044.
L-Methionine => Methanethiol. L-Methionine + H2O <=> Methanethiol + Ammonia + 2-Oxobutanoate (R00654, EC 4.4.1.11). Catalysed by methionine-gamma-lyase: Ftrac_0098.
Methanethiol => L-Methionine. O-Acetyl-L-homoserine + Methanethiol <=> L-Methionine + Acetate (R00651, EC 2.5.1.49). Catalysed by O-acetylhomoserine (thiol)-lyase: Ftrac_1143.
L-Homoserine => O-Acetyl-L-homoserine. Acetyl-CoA + L-Homoserine <=> CoA + O-Acetyl-L-homoserine (R01776, EC 2.3.1.31). Catalysed by homoserine O-acetyltransferase/O-succinyltransferase: Ftrac_1142.
O-Acetyl-L-homoserine => L-Homocysteine. O-Acetyl-L-homoserine + Hydrogen sulfide <=> L-Homocysteine + Acetate (R01287, EC 2.5.1.49). Catalysed by O-acetylhomoserine (thiol)-lyase: Ftrac_1143.
O-Acetyl-L-homoserine => L-Homocysteine. O-Acetyl-L-homoserine + Thiosulfate + Thioredoxin + H+ <=> L-Homocysteine + Sulfite + Thioredoxin disulfide + Acetate (R02026). Catalysed by O-acetylhomoserine (thiol)-lyase: Ftrac_1143.
2-Oxobutanoate <=> (S)-2-Aminobutanoate. (S)-2-Aminobutanoate + 2-Oxoglutarate <=> 2-Oxobutanoate + L-Glutamate (R10991, EC 2.6.1.42). Catalysed by branched-chain amino acid aminotransferase: Ftrac_0939, Ftrac_1030, Ftrac_1640.
O-Succinyl-L-homoserine => L-Homocysteine. O-Succinyl-L-homoserine + Hydrogen sulfide <=> L-Homocysteine + Succinate (R01288, EC 2.5.1.-). Catalysed by O-succinylhomoserine sulfhydrylase: Ftrac_2987.
L-Cysteine <=> Pyruvate. L-Cysteine + H2O <=> Hydrogen sulfide + Pyruvate + Ammonia (R00782, EC 4.4.1.1). Catalysed by cystathionine gamma-lyase: Ftrac_3758.
3-Sulfino-L-alanine => 3-Sulfinylpyruvate. 3-Sulfino-L-alanine + 2-Oxoglutarate <=> 3-Sulfinylpyruvate + L-Glutamate (R02619, EC 2.6.1.1). Catalysed by aspartate aminotransferase: Ftrac_1765.
L-Cysteine <=> Mercaptopyruvate. L-Cysteine + 2-Oxoglutarate <=> Mercaptopyruvate + Glutamate (R00896, EC 2.6.1.1). Catalysed by aspartate aminotransferase: Ftrac_1765.
L-Cysteate <=> 3-Sulfopyruvate. L-Cysteate + 2-Oxoglutarate <=> 3-Sulfopyruvate + L-Glutamate (R02433, EC 2.6.1.1). Catalysed by aspartate aminotransferase: Ftrac_1765.
L-Cystine => Thiocysteine. L-Cystine + H2O <=> Pyruvate + Ammonia + Thiocysteine (R02408, EC 4.4.1.1). Catalysed by cystathionine gamma-lyase: Ftrac_3758.
L-Serine => Dehydroalanine. L-Serine <=> Dehydroalanine + H2O (R00590, EC 4.3.1.17). Catalysed by L-serine dehydratase: Ftrac_1933, Ftrac_1031.
L-Serine => O-Phospho-L-serine. ADP + L-Serine <=> AMP + O-Phospho-L-serine (R12342, EC 2.7.1.226). Catalysed by L-serine kinase (ADP): Ftrac_2662.
O-Phospho-L-serine <=> 3-Phosphonooxypyruvate. O-Phospho-L-serine + 2-Oxoglutarate <=> 3-Phosphonooxypyruvate + L-Glutamate (R04173, EC 2.6.1.52). Catalysed by phosphoserine aminotransferase: Ftrac_3722, Ftrac_1082.
3-Phosphonooxypyruvate <=> 3-Phospho-D-glycerate. 3-Phospho-D-glycerate + NAD+ <=> 3-Phosphonooxypyruvate + NADH + H+ (R01513, EC 1.1.1.95). Catalysed by D-3-phosphoglycerate dehydrogenase / 2-oxoglutarate reductase: Ftrac_0702, Ftrac_3193.
1-Aminocyclopropane-1-carboxylate => 2-Oxobutanoate. 1-Aminocyclopropane-1-carboxylate + H2O <=> 2-Oxobutanoate + Ammonia (R00997, EC 3.5.99.7). Catalysed by 1-aminocyclopropane-1-carboxylate deaminase: Ftrac_2135.
O-Acetyl-L-serine => S-Sulfo-L-cysteine. O-Acetyl-L-serine + Thiosulfate <=> S-Sulfo-L-cysteine + Acetate (R03132, EC 2.5.1.144). Catalysed by S-sulfo-L-cysteine synthase (O-acetyl-L-serine-dependent): Ftrac_0041.
L-Methionine S-oxide => L-Methionine. L-Methionine + Thioredoxin disulfide + H2O <=> L-Methionine S-oxide + Thioredoxin (R02025, EC 1.8.4.14). Catalysed by L-methionine (R)-S-oxide reductase: GafA (Ftrac_1491).
(2R)-3-Sulfolactate <=> 3-Sulfopyruvate. (2R)-3-Sulfolactate + NAD+ <=> 3-Sulfopyruvate + NADH + H+ (R07136, EC 1.1.1.37). Catalysed by malate dehydrogenase: Ftrac_0965.

Modules complete in this genome
Methionine degradation (M00035)
Cysteine biosynthesis, homocysteine + serine => cysteine (M00338)
